MapMan bin: Protein translocation > mitochondrion > inner mitochondrion membrane TIM translocation system > Tim17 component
Species: Cyanidioschyzon merolae
Database: MapMan bin assignment (Mercator4 X4, Ensembl Plants 39)
Identifier: 23.2.3.4
Parent bin: Protein translocation > mitochondrion > inner mitochondrion membrane TIM translocation system

Genes assigned to this bin (1):
- CYME_CMS471C (mitochondrial presequence translocase subunit Tim17)
